Phospholipid metabolism in Gimesia chilikensis

Class: Lipid metabolism. Proteins placed by automatic annotation (unreviewed entries).

Member: acyl phosphate:glycerol-3-phosphate acyltransferase (EC 2.3.1.275). Genes: plsY (HG66A1_08020, A0A517PI30)
  an acyl phosphate + sn-glycerol 3-phosphate = a 1-acyl-sn-glycero-3-phosphate + phosphate [RHEA:34075]
Member: phosphate acyltransferase (EC 2.3.1.274). Genes: plsX (HG66A1_12010, A0A517PJ82)
  a fatty acyl-[ACP] + phosphate = an acyl phosphate + holo-[ACP] [RHEA:42292]
